A KEGG organism pathway
Organism: Epinephelus fuscoguttatus (brown-marbled grouper) (Eukaryotes > Animals > Fishes > other Teleostei)
Projected from a reference pathway through KEGG orthologs, so not all of it need apply to this organism.

## Reactions
Capecitabine (JAN/USP/INN) => 5'-Deoxy-5-fluorocytidine. Capecitabine + H2O <=> 5'-Deoxy-5-fluorocytidine + 1-Pentanol + CO2 (R08220, EC 3.1.1.1). Catalysed by carboxylesterase 2: ces2b (125887381).
5'-Deoxy-5-fluorocytidine => Doxifluridine (JP19/INN). 5'-Deoxy-5-fluorocytidine + H2O <=> 5'-Deoxy-5-fluorouridine + Ammonia (R08221, EC 3.5.4.5). Catalysed by cytidine deaminase: 125882209, cdab (125886978).
Doxifluridine (JP19/INN) => Fluorouracil (JP19/USP/INN). 5'-Deoxy-5-fluorouridine + Orthophosphate <=> 5-FU + 5-Deoxyribose-1-phosphate (R08222, EC 2.4.2.4). Catalysed by thymidine phosphorylase: 125882626.
Fluorouracil (JP19/USP/INN) => 5,6-Dihydro-5-fluorouracil. 5-FU + NADPH + H+ <=> 5,6-Dihydro-5-fluorouracil + NADP+ (R08226, EC 1.3.1.2). Catalysed by dihydropyrimidine dehydrogenase (NADP+): dpydb (125902709).
5,6-Dihydro-5-fluorouracil => alpha-Fluoro-beta-ureidopropionic acid. 5,6-Dihydro-5-fluorouracil + H2O <=> alpha-Fluoro-beta-ureidopropionic acid (R08227, EC 3.5.2.2). Catalysed by dihydropyrimidinase: dpys (125893683).
alpha-Fluoro-beta-ureidopropionic acid => alpha-Fluoro-beta-alanine. alpha-Fluoro-beta-ureidopropionic acid + H2O <=> alpha-Fluoro-beta-alanine + CO2 + Ammonia (R08228, EC 3.5.1.6). Catalysed by beta-ureidopropionase: upb1 (125889718).
Fluorouracil (JP19/USP/INN) <=> 5-Fluorouridine. 5-FU + alpha-D-Ribose 1-phosphate <=> 5-Fluorouridine + Orthophosphate (R08229, EC 2.4.2.3). Catalysed by uridine phosphorylase: upp2 (125899231), upp1 (125893793).
5-Fluorouridine => 5-Fluorouridine monophosphate. 5-Fluorouridine + ATP <=> 5-Fluorouridine monophosphate + ADP (R08232, EC 2.7.1.48). Catalysed by uridine kinase: uck2a (125896095), uck2b (125902074), si:ch211-243j20.2 (125896913), uckl1b (125891326), uckl1a (125891735), uck1 (125906346).
5-Fluorouridine monophosphate => 5-Fluorouridine diphosphate. ATP + 5-Fluorouridine monophosphate <=> ADP + 5-Fluorouridine diphosphate (R11891, EC 2.7.4.14). Catalysed by UMP-CMP kinase: cmpk1 (125902337).
5-Fluorouridine diphosphate => 5-Fluorodeoxyuridine diphosphate. 5-Fluorodeoxyuridine diphosphate + Thioredoxin disulfide + H2O <=> 5-Fluorouridine diphosphate + Thioredoxin (R11893, EC 1.17.4.1). Catalysed by ribonucleoside-diphosphate reductase subunit M1: 125889283, 125898128; ribonucleoside-diphosphate reductase subunit M2: 125897177, 125897495, rrm2b (125905256).
5-Fluorodeoxyuridine diphosphate => 5-Fluorodeoxyuridine triphosphate. ATP + 5-Fluorodeoxyuridine diphosphate <=> ADP + 5-Fluorodeoxyuridine triphosphate (R11895, EC 2.7.4.6). Catalysed by nucleoside-diphosphate kinase: nme7 (125895697), nme6 (125896559), nme3 (125878952), nme4 (125878955), 125879643, 125880899.
5-Fluorodeoxyuridine triphosphate => 5-Fluorodeoxyuridine monophosphate. 5-Fluorodeoxyuridine triphosphate + H2O <=> 5-Fluorodeoxyuridine monophosphate + Diphosphate (R11896, EC 3.6.1.23). Catalysed by dUTP diphosphatase: dut (125898870).
5-Fluorodeoxyuridine monophosphate => 5-Fluorodeoxyuridine diphosphate. ATP + 5-Fluorodeoxyuridine monophosphate <=> ADP + 5-Fluorodeoxyuridine diphosphate (R11892, EC 2.7.4.14). Catalysed by UMP-CMP kinase: cmpk1.
5-Fluorouridine diphosphate => 5-Fluorouridine triphosphate. ATP + 5-Fluorouridine diphosphate <=> ADP + 5-Fluorouridine triphosphate (R11894, EC 2.7.4.6). Catalysed by nucleoside-diphosphate kinase: nme7, nme6, nme3, nme4, 125879643, 125880899.
Fluorouracil (JP19/USP/INN) <=> Floxuridine (USP/INN). 5-FU + 2-Deoxy-D-ribose 1-phosphate <=> 5-Fluorodeoxyuridine + Orthophosphate (R08230, EC 2.4.2.4). Catalysed by thymidine phosphorylase: 125882626.
Floxuridine (USP/INN) => 5-Fluorodeoxyuridine monophosphate. 5-Fluorodeoxyuridine + ATP <=> 5-Fluorodeoxyuridine monophosphate + ADP (R08233, EC 2.7.1.21). Catalysed by thymidine kinase: tk2 (125904004), tk1 (125886034).
Fluorouracil (JP19/USP/INN) => 5-Fluorouridine monophosphate. 5-FU + 5-Phospho-alpha-D-ribose 1-diphosphate <=> 5-Fluorouridine monophosphate + Diphosphate (R08231, EC 2.4.2.10). Catalysed by uridine monophosphate synthetase: umps (125900037).
Mercaptopurine (INN) => 6-Thiourate. 6-Mercaptopurine + 2 H2O + 2 Oxygen <=> 6-Thiourate + 2 Hydrogen peroxide (R08235, EC 1.17.3.2). Catalysed by xanthine dehydrogenase/oxidase: xdh (125885130).
Mercaptopurine (INN) => 6-Methylmercaptopurine. 6-Mercaptopurine + S-Adenosyl-L-methionine <=> 6-Methylmercaptopurine + S-Adenosyl-L-homocysteine (R08236, EC 2.1.1.67). Catalysed by thiopurine S-methyltransferase: 125904486.
6-Methylmercaptopurine => 6-Methylthiopurine 5'-monophosphate ribonucleotide. 6-Methylmercaptopurine + 5-Phospho-alpha-D-ribose 1-diphosphate <=> 6-Methylthiopurine 5'-monophosphate ribonucleotide + Diphosphate (R08238, EC 2.4.2.8). Catalysed by hypoxanthine phosphoribosyltransferase: hprt1l (125887871), hprt1 (125894111).
Mercaptopurine (INN) => 6-Thioinosine-5'-monophosphate. 6-Mercaptopurine + 5-Phospho-alpha-D-ribose 1-diphosphate <=> 6-Thioinosine-5'-monophosphate + Diphosphate (R08237, EC 2.4.2.8). Catalysed by hypoxanthine phosphoribosyltransferase: hprt1l, hprt1.
6-Thioinosine-5'-monophosphate => 6-Methylthiopurine 5'-monophosphate ribonucleotide. 6-Thioinosine-5'-monophosphate + S-Adenosyl-L-methionine <=> 6-Methylthiopurine 5'-monophosphate ribonucleotide + S-Adenosyl-L-homocysteine (R08239, EC 2.1.1.67). Catalysed by thiopurine S-methyltransferase: 125904486.
6-Thioinosine-5'-monophosphate => 6-Thioxanthine 5'-monophosphate. 6-Thioinosine-5'-monophosphate + NAD+ + H2O <=> 6-Thioxanthine 5'-monophosphate + NADH + H+ (R08240, EC 1.1.1.205). Catalysed by IMP dehydrogenase: impdh1b (125883059), impdh2 (125891122), impdh1a (125887356).
6-Thioxanthine 5'-monophosphate => 6-Thioguanosine monophosphate. 6-Thioxanthine 5'-monophosphate + ATP + L-Glutamine + H2O <=> 6-Thioguanosine monophosphate + AMP + Diphosphate + L-Glutamate (R08244, EC 6.3.5.2). Catalysed by GMP synthase (glutamine-hydrolysing): gmps (125888851).
6-Thioguanosine monophosphate => 6-Methylthioguanosine monophosphate. 6-Thioguanosine monophosphate + S-Adenosyl-L-methionine <=> 6-Methylthioguanosine monophosphate + S-Adenosyl-L-homocysteine (R08246, EC 2.1.1.67). Catalysed by thiopurine S-methyltransferase: 125904486.
6-Mercaptopurine ribonucleoside triphosphate => 6-Thioinosine-5'-monophosphate. 6-Mercaptopurine ribonucleoside triphosphate + H2O <=> 6-Thioinosine-5'-monophosphate + Diphosphate (R08243, EC 3.6.1.66). Catalysed by XTP/dITP diphosphohydrolase: itpa (125895962).
Tioguanine (INN) => 6-Thioguanosine monophosphate. Thioguanine + 5-Phospho-alpha-D-ribose 1-diphosphate <=> 6-Thioguanosine monophosphate + Diphosphate (R08245, EC 2.4.2.8). Catalysed by hypoxanthine phosphoribosyltransferase: hprt1l, hprt1.
Isoniazid (JP19/USP/INN) => N-Acetylisoniazid. Acetyl-CoA + Isoniazid <=> CoA + N-Acetylisoniazid (R08248, EC 2.3.1.5). Catalysed by arylamine N-acetyltransferase: 125878937, 125878942, 125878950.
Acetylhydrazine => N,N'-Diacetylhydrazine. Acetyl-CoA + Acetylhydrazine <=> CoA + N,N'-Diacetylhydrazine (R08250, EC 2.3.1.5). Catalysed by arylamine N-acetyltransferase: 125878937, 125878942, 125878950.
Hydrazine => Acetylhydrazine. Acetyl-CoA + Hydrazine <=> CoA + Acetylhydrazine (R11902, EC 2.3.1.5). Catalysed by arylamine N-acetyltransferase: 125878937, 125878942, 125878950.
Hepatotoxins => R-S-Glutathione. Hepatotoxins + Glutathione <=> R-S-Glutathione (R11905, EC 2.5.1.18). Catalysed by glutathione S-transferase: mgst3a (125902352), 125883029, gstt1a (125890807), gstt2 (125890893), 125903281, gsta.1 (125903707), 125903708, 125903709, 125904516, 125891781, 125904730, gstt1b (125886262), 125905153, mgst2 (125894080), mgst3b (125901386).
Irinotecan (INN) => SN-38. Irinotecan + H2O <=> SN-38 + 1,4'-Bipiperidine-1'-carboxylic acid (R08255, EC 3.1.1.1). Catalysed by carboxylesterase 2: ces2b.
SN-38 => SN38 glucuronide. SN-38 + UDP-glucuronate <=> SN38 glucuronide + UDP (R08259, EC 2.4.1.17). Catalysed by glucuronosyltransferase: 125902059, 125882895, 125890088, 125902577, 125902593, 125902615, ugt5g1 (125884359), 125890686, 125890687, 125890783, 125890784, 125878678, ugt5d1 (125898720), 125887163, 125899936, 125906304, 125880656.
SN38 glucuronide => SN-38. SN38 glucuronide + H2O <=> SN-38 + D-Glucuronate (R08260, EC 3.2.1.31). Catalysed by beta-glucuronidase: gusb (125897941).
NPC => SN-38. NPC + H2O <=> SN-38 + 4-Amino-1-piperidinecarboxylic acid (R08258, EC 3.1.1.1). Catalysed by carboxylesterase 2: ces2b.

## Compounds on the reference map, across all species
NAD+; NADP+; R-S-Glutathione; 6-Mercaptopurine; 5-Fluorodeoxyuridine monophosphate; 6-Thioinosine-5'-monophosphate; Hydrazine; Fluoroacetate; Azathioprine; Isoniazid; Isonicotinic acid; Acetylhydrazine; N-Acetylisoniazid; Thioguanine; 5-FU; SN-38; SN38 glucuronide; 5-Fluorodeoxyuridine; Capecitabine; Tegafur; 5'-Deoxy-5-fluorouridine; Carmofur; APC; NPC; 6-Thiourate; 6-Methylmercaptopurine; 6-Methylthiopurine 5'-monophosphate ribonucleotide; 6-Mercaptopurine ribonucleoside 5'-diphosphate; 6-Mercaptopurine ribonucleoside triphosphate; 6-Thioxanthine 5'-monophosphate; 6-Thioguanosine monophosphate; 6-Methylthioguanosine monophosphate; 1-Methyl-4-nitroimidazole; N,N'-Diacetylhydrazine; Isonicotinylglycine; Isoniazid pyruvate; Isoniazid alpha-ketoglutaric acid; 5,6-Dihydro-5-fluorouracil; alpha-Fluoro-beta-ureidopropionic acid; alpha-Fluoro-beta-alanine; 5-Fluorouridine; 5-Fluorouridine monophosphate; 5'-Deoxy-5-fluorocytidine; Irinotecan; 5-Fluorouridine diphosphate; 5-Fluorouridine triphosphate; 5-Fluorodeoxyuridine diphosphate; 5-Fluorodeoxyuridine triphosphate; Isonicotinoyl radical; Hepatotoxins; Isonicotinoyl-NAD adduct; Isonicotinoyl-NADP adduct

Name of this pathway: Drug metabolism - other enzymes - Epinephelus fuscoguttatus (brown-marbled grouper)
KEGG pathway efo00983
Class: Metabolism > Xenobiotics biodegradation and metabolism
